RNA biosynthesis > organelle machinery > RNA polymerase activities > plastid-encoded RNA polymerase (PEP) complex > essential co-factor components > component PAP10/TrxZ
Zea mays, MapMan bin assignment (PLAZA 5.0)

Identifier: 15.6.1.2.2.10
Parent bin: RNA biosynthesis > organelle machinery > RNA polymerase activities > plastid-encoded RNA polymerase (PEP) complex > essential co-factor components

Genes assigned to this bin (1):
- LOC100282002 (uncharacterized LOC100282002)
